Peptidoglycan recycling in Marinobacter segnicrescens

Class: Cell wall biogenesis. Proteins placed by automatic annotation (unreviewed entries).

Member: anhydro-N-acetylmuramic acid kinase (EC 2.7.1.170). Genes: anmK (SAMN04487962_1243, A0A1I0H477)
  1,6-anhydro-N-acetyl-beta-muramate + ATP + H2O = N-acetyl-D-muramate 6-phosphate + ADP + H(+) [RHEA:24952]
Member: UDP-N-acetylmuramate L-alanyl-gamma-D-glutamyl-meso-2,6-diaminoheptanedioate ligase (EC 6.3.2.45). Genes: mpl (SAMN04487962_1153, A0A1I0FZB3)
  UDP-N-acetyl-alpha-D-muramate + L-alanyl-gamma-D-glutamyl-meso-2,6-diaminopimelate + ATP = UDP-N-acetyl-alpha-D-muramoyl-L-alanyl-gamma-D-glutamyl-meso-2,6-diaminopimelate + ADP + phosphate + H(+) [RHEA:29563]
